Pathway: Exopolysaccharide biosynthesis - Serratia bockelmannii K-L0007
KEGG pathway sboc00543
Organism: Serratia bockelmannii K-L0007
Genes are placed on KEGG's reference pathway by orthology. The organism may not use every step.
Only part of this genome's gene assignments is listed here.
Class: Metabolism > Glycan biosynthesis and metabolism

[Genes]
- cysE (ACSJLU_004827): serine O-acetyltransferase [K00640; EC 2.3.1.30]
